# Lipoic acid metabolism - Allobranchiibius sp. GilTou73
KEGG pathway alx00785
Organism: Allobranchiibius sp. GilTou73 (Prokaryotes > Bacteria > Actinomycetota > Allobranchiibius)
Projected from a reference pathway through KEGG orthologs, so not all of it need apply to this organism.
Class: Metabolism > Metabolism of cofactors and vitamins

[Pyruvate oxidation, pyruvate => acetyl-CoA (module M00307, complete in this genome)]
1. Pyruvate + Thiamin diphosphate => 2-(alpha-Hydroxyethyl)thiamine diphosphate. Pyruvate + Thiamin diphosphate <=> 2-(alpha-Hydroxyethyl)thiamine diphosphate + CO2 (R00014, EC 1.2.4.1). Catalysed by pyruvate dehydrogenase E1 component: aceE (LVQ62_14185).
2. 2-(alpha-Hydroxyethyl)thiamine diphosphate + Enzyme N6-(lipoyl)lysine <=> [Dihydrolipoyllysine-residue acetyltransferase] S-acetyldihydrolipoyllysine + Thiamin diphosphate (R03270, EC 1.2.4.1). Catalysed by pyruvate dehydrogenase E1 component: aceE.
3. [Dihydrolipoyllysine-residue acetyltransferase] S-acetyldihydrolipoyllysine => Acetyl-CoA + Enzyme N6-(dihydrolipoyl)lysine. Acetyl-CoA + Enzyme N6-(dihydrolipoyl)lysine <=> CoA + [Dihydrolipoyllysine-residue acetyltransferase] S-acetyldihydrolipoyllysine (R02569, EC 2.3.1.12). Catalysed by pyruvate dehydrogenase E2 component (dihydrolipoyllysine-residue acetyltransferase): sucB (LVQ62_10345).
- Alternative to steps 1-3: Pyruvate => Acetyl-CoA. Pyruvate + CoA + NAD+ <=> Acetyl-CoA + CO2 + NADH + H+ (R00209, EC 1.2.1.104). Catalysed by pyruvate dehydrogenase E1 component: aceE; dihydrolipoyl dehydrogenase: lpdA (LVQ62_10355), lpdA (LVQ62_13935); pyruvate dehydrogenase E2 component (dihydrolipoyllysine-residue acetyltransferase): sucB.
4. Enzyme N6-(dihydrolipoyl)lysine <=> Enzyme N6-(lipoyl)lysine. Enzyme N6-(dihydrolipoyl)lysine + NAD+ <=> Enzyme N6-(lipoyl)lysine + NADH + H+ (R07618, EC 1.8.1.4). Catalysed by dihydrolipoyl dehydrogenase: lpdA.

[Lipoic acid biosynthesis, plants and bacteria, octanoyl-ACP => dihydrolipoyl-E2/H (module M00881, complete in this genome)]
1. Octanoyl-[acp] => [Lipoyl-carrier protein E2]-N6-octanoyl-L-lysine. Octanoyl-[acp] + Lipoyl-carrier protein E2 <=> [Lipoyl-carrier protein E2]-N6-octanoyl-L-lysine + Acyl-carrier protein (R12427, EC 2.3.1.181). Catalysed by lipoyl(octanoyl) transferase: lipB (LVQ62_10305).
2. [Lipoyl-carrier protein E2]-N6-octanoyl-L-lysine => Enzyme N6-(dihydrolipoyl)lysine. [Lipoyl-carrier protein E2]-N6-octanoyl-L-lysine + [Fe-S] cluster scaffold protein carrying a [4Fe-4S]2+ cluster + 2 S-Adenosyl-L-methionine + 2 Reduced [2Fe-2S] ferredoxin + 8 H+ <=> Enzyme N6-(dihydrolipoyl)lysine + [Fe-S] cluster scaffold protein + 2 Hydrogen sulfide + 4 Fe2+ + 2 L-Methionine + 2 5'-Deoxyadenosine + 2 Oxidized [2Fe-2S] ferredoxin (R12423, EC 2.8.1.8). Catalysed by lipoyl synthase: lipA (LVQ62_10295).
3. From the substrate of step 1: Octanoyl-[acp] => [Glycine cleavage system H]-N6-octanoyl-L-lysine. Octanoyl-[acp] + Glycine cleavage system H <=> [Glycine cleavage system H]-N6-octanoyl-L-lysine + Acyl-carrier protein (R12428, EC 2.3.1.181). Catalysed by lipoyl(octanoyl) transferase: lipB.
4. [Glycine cleavage system H]-N6-octanoyl-L-lysine => Dihydrolipoylprotein. [Glycine cleavage system H]-N6-octanoyl-L-lysine + [Fe-S] cluster scaffold protein carrying a [4Fe-4S]2+ cluster + 2 S-Adenosyl-L-methionine + 2 Reduced [2Fe-2S] ferredoxin + 8 H+ <=> Dihydrolipoylprotein + [Fe-S] cluster scaffold protein + 2 Hydrogen sulfide + 4 Fe2+ + 2 L-Methionine + 2 5'-Deoxyadenosine + 2 Oxidized [2Fe-2S] ferredoxin (R12424, EC 2.8.1.8). Catalysed by lipoyl synthase: lipA.

[Glycine cleavage system (module M00621, complete in this genome)]
1. Glycine + Lipoylprotein <=> [Protein]-S8-aminomethyldihydrolipoyllysine + CO2 (R03425, EC 1.4.4.2). Catalysed by glycine cleavage system P protein (glycine dehydrogenase): gcvP (LVQ62_12940).
2. [Protein]-S8-aminomethyldihydrolipoyllysine + Tetrahydrofolate <=> Dihydrolipoylprotein + 5,10-Methylenetetrahydrofolate + Ammonia (R04125, EC 2.1.2.10). Catalysed by glycine cleavage system T protein (aminomethyltransferase): gcvT (LVQ62_10365).
3. Dihydrolipoylprotein <=> Lipoylprotein. Dihydrolipoylprotein + NAD+ <=> Lipoylprotein + NADH + H+ (R03815, EC 1.8.1.4). Catalysed by dihydrolipoyl dehydrogenase: lpdA.
4. From the substrate of step 2: Glycine + Tetrahydrofolate => Ammonia + 5,10-Methylenetetrahydrofolate. Glycine + Tetrahydrofolate + NAD+ <=> 5,10-Methylenetetrahydrofolate + Ammonia + CO2 + NADH + H+ (R01221, EC 1.4.1.27). Catalysed by glycine cleavage system P protein (glycine dehydrogenase): gcvP; dihydrolipoyl dehydrogenase: lpdA; glycine cleavage system T protein (aminomethyltransferase): gcvT; glycine cleavage system H protein: gcvH (LVQ62_12965).

[Further reactions]
- Links Enzyme N6-(dihydrolipoyl)lysine + 2-Methylpropanoyl-CoA and [Dihydrolipoyllysine-residue (2-methylpropanoyl)transferase] S-(2-methylpropanoyl)dihydrolipoyllysine. 2-Methylpropanoyl-CoA + Enzyme N6-(dihydrolipoyl)lysine <=> CoA + [Dihydrolipoyllysine-residue (2-methylpropanoyl)transferase] S-(2-methylpropanoyl)dihydrolipoyllysine (R02662, EC 2.3.1.168). Catalysed by 2-oxoisovalerate dehydrogenase E2 component (dihydrolipoyl transacylase): LVQ62_02450, LVQ62_06980.
- Links Enzyme N6-(dihydrolipoyl)lysine + (S)-2-Methylbutanoyl-CoA and [Dihydrolipoyllysine-residue (2-methylpropanoyl)transferase] S-(2-methylbutanoyl)dihydrolipoyllysine. (S)-2-Methylbutanoyl-CoA + Enzyme N6-(dihydrolipoyl)lysine <=> CoA + [Dihydrolipoyllysine-residue (2-methylpropanoyl)transferase] S-(2-methylbutanoyl)dihydrolipoyllysine (R03174, EC 2.3.1.168). Catalysed by 2-oxoisovalerate dehydrogenase E2 component (dihydrolipoyl transacylase): LVQ62_02450, LVQ62_06980.
- Links Enzyme N6-(dihydrolipoyl)lysine + 3-Methylbutanoyl-CoA and [Dihydrolipoyllysine-residue (2-methylpropanoyl)transferase] S-(3-methylbutanoyl)dihydrolipoyllysine. 3-Methylbutanoyl-CoA + Enzyme N6-(dihydrolipoyl)lysine <=> CoA + [Dihydrolipoyllysine-residue (2-methylpropanoyl)transferase] S-(3-methylbutanoyl)dihydrolipoyllysine (R04097, EC 2.3.1.168). Catalysed by 2-oxoisovalerate dehydrogenase E2 component (dihydrolipoyl transacylase): LVQ62_02450, LVQ62_06980.
- 2-Oxoglutarate + Thiamin diphosphate => 3-Carboxy-1-hydroxypropyl-ThPP. 2-Oxoglutarate + Thiamin diphosphate <=> 3-Carboxy-1-hydroxypropyl-ThPP + CO2 (R00621, EC 1.2.4.2). Catalysed by multifunctional 2-oxoglutarate metabolism enzyme: LVQ62_08405.
- 3-Carboxy-1-hydroxypropyl-ThPP + Enzyme N6-(lipoyl)lysine <=> [Dihydrolipoyllysine-residue succinyltransferase] S-succinyldihydrolipoyllysine + Thiamin diphosphate (R03316, EC 1.2.4.2). Catalysed by multifunctional 2-oxoglutarate metabolism enzyme: LVQ62_08405.
- Links Thiamin diphosphate + 3-Methyl-2-oxobutanoic acid and 2-Methyl-1-hydroxypropyl-ThPP. 3-Methyl-2-oxobutanoic acid + Thiamin diphosphate <=> 2-Methyl-1-hydroxypropyl-ThPP + CO2 (R07599, EC 1.2.4.4). Catalysed by 2-oxoisovalerate dehydrogenase E1 component subunit alpha: pdhA (LVQ62_02460); 2-oxoisovalerate dehydrogenase E1 component subunit beta: LVQ62_02455, LVQ62_06985.
- Links 2-Methyl-1-hydroxypropyl-ThPP + Enzyme N6-(lipoyl)lysine and Thiamin diphosphate + [Dihydrolipoyllysine-residue (2-methylpropanoyl)transferase] S-(2-methylpropanoyl)dihydrolipoyllysine. 2-Methyl-1-hydroxypropyl-ThPP + Enzyme N6-(lipoyl)lysine <=> [Dihydrolipoyllysine-residue (2-methylpropanoyl)transferase] S-(2-methylpropanoyl)dihydrolipoyllysine + Thiamin diphosphate (R07600, EC 1.2.4.4). Catalysed by 2-oxoisovalerate dehydrogenase E1 component subunit alpha: pdhA; 2-oxoisovalerate dehydrogenase E1 component subunit beta: LVQ62_02455, LVQ62_06985.
- Links Thiamin diphosphate + 4-Methyl-2-oxopentanoate and 3-Methyl-1-hydroxybutyl-ThPP. 4-Methyl-2-oxopentanoate + Thiamin diphosphate <=> 3-Methyl-1-hydroxybutyl-ThPP + CO2 (R07601, EC 1.2.4.4). Catalysed by 2-oxoisovalerate dehydrogenase E1 component subunit alpha: pdhA; 2-oxoisovalerate dehydrogenase E1 component subunit beta: LVQ62_02455, LVQ62_06985.
- Links 3-Methyl-1-hydroxybutyl-ThPP + Enzyme N6-(lipoyl)lysine and Thiamin diphosphate + [Dihydrolipoyllysine-residue (2-methylpropanoyl)transferase] S-(3-methylbutanoyl)dihydrolipoyllysine. 3-Methyl-1-hydroxybutyl-ThPP + Enzyme N6-(lipoyl)lysine <=> [Dihydrolipoyllysine-residue (2-methylpropanoyl)transferase] S-(3-methylbutanoyl)dihydrolipoyllysine + Thiamin diphosphate (R07602, EC 1.2.4.4). Catalysed by 2-oxoisovalerate dehydrogenase E1 component subunit alpha: pdhA; 2-oxoisovalerate dehydrogenase E1 component subunit beta: LVQ62_02455, LVQ62_06985.
- Links Thiamin diphosphate + (S)-3-Methyl-2-oxopentanoic acid and 2-Methyl-1-hydroxybutyl-ThPP. (S)-3-Methyl-2-oxopentanoic acid + Thiamin diphosphate <=> 2-Methyl-1-hydroxybutyl-ThPP + CO2 (R07603, EC 1.2.4.4). Catalysed by 2-oxoisovalerate dehydrogenase E1 component subunit alpha: pdhA; 2-oxoisovalerate dehydrogenase E1 component subunit beta: LVQ62_02455, LVQ62_06985.
- Links 2-Methyl-1-hydroxybutyl-ThPP + Enzyme N6-(lipoyl)lysine and Thiamin diphosphate + [Dihydrolipoyllysine-residue (2-methylpropanoyl)transferase] S-(2-methylbutanoyl)dihydrolipoyllysine. 2-Methyl-1-hydroxybutyl-ThPP + Enzyme N6-(lipoyl)lysine <=> [Dihydrolipoyllysine-residue (2-methylpropanoyl)transferase] S-(2-methylbutanoyl)dihydrolipoyllysine + Thiamin diphosphate (R07604, EC 1.2.4.4). Catalysed by 2-oxoisovalerate dehydrogenase E1 component subunit alpha: pdhA; 2-oxoisovalerate dehydrogenase E1 component subunit beta: LVQ62_02455, LVQ62_06985.
- [Dihydrolipoyllysine-residue succinyltransferase] S-succinyldihydrolipoyllysine => Succinyl-CoA + Enzyme N6-(dihydrolipoyl)lysine. Succinyl-CoA + Enzyme N6-(dihydrolipoyl)lysine <=> CoA + [Dihydrolipoyllysine-residue succinyltransferase] S-succinyldihydrolipoyllysine (R02570, EC 2.3.1.61). Catalysed by multifunctional 2-oxoglutarate metabolism enzyme: LVQ62_08405.

[Modules complete in this genome]
- Glycine cleavage system (M00621)
- Pyruvate oxidation, pyruvate => acetyl-CoA (M00307)
- Lipoic acid biosynthesis, plants and bacteria, octanoyl-ACP => dihydrolipoyl-E2/H (M00881)
